TBK1: predicted functional interactions
Reactome functional interaction network. Organism: Homo sapiens.

- TBK1 has a predicted functional interaction (classifier score) with ATG16L1 (0.92), AZI2 (0.94), CDC42BPG (0.92), DDX3X (0.91), ICOS (0.91), IKBKB (0.90), IKBKG (0.93), LATS2 (0.92), MAP3K14 (0.95), MSR1 (0.91), NFKB2 (0.90), RAF1 (0.88), RPS6KB1 (0.92), SYK (0.91), TBKBP1 (0.91), TRAF3IP2 (0.92), TRIM27 (0.91).